Fatty acid biosynthesis in Candidatus Hakubella thermalkaliphila

Class: Lipid metabolism. Proteins placed by automatic annotation (unreviewed entries).

Member: 3-oxoacyl-[acyl-carrier-protein] reductase (EC 1.1.1.100). Genes: HKBW3S33_00909 (A0A6V8P9J7), HKBW3S34_00707 (A0A6V8PFX5)
  a (3R)-hydroxyacyl-[ACP] + NADP(+) = a 3-oxoacyl-[ACP] + NADPH + H(+) [RHEA:17397]
Member: beta-ketoacyl-[acyl-carrier-protein] synthase I (EC 2.3.1.41); beta-ketoacyl-[acyl-carrier-protein] synthase II (EC 2.3.1.179). Genes: HKBW3S33_00910 (A0A6V8P585), HKBW3S34_00708 (A0A6V8PC11)
  a fatty acyl-[ACP] + malonyl-[ACP] + H(+) = a 3-oxoacyl-[ACP] + holo-[ACP] + CO2 [RHEA:22836]
  (9Z)-hexadecenoyl-[ACP] + malonyl-[ACP] + H(+) = 3-oxo-(11Z)-octadecenoyl-[ACP] + holo-[ACP] + CO2 [RHEA:55040]
Other members. Genes: acpP (HKBW3S34_00914, A0A6V8NIN9), HKBW3S34_01445 (A0A6V8PCT3), HKBW3S33_01207 (A0A6V8PPM6)
